Pentose phosphate pathway in unclassified Faecalibacterium (metagenomic species pangenome msp_0484)
Subsystem of Gut microbiome atlas model msp_0484, a genome-scale metabolic model of unclassified Faecalibacterium (metagenomic species pangenome msp_0484). It holds 14 reactions.
The model file names no subsystems; reactions are grouped by the subsystem or pathway that their identifiers have in BiGG, VMH, KEGG or MetaCyc, so a group may be only a fragment of its pathway.

reaction | equation | compartment | EC | gene rule | PMID
ATP:D-ribose 5-phosphotransferase | ATP + D-Ribose → ADP + ribose-5-phosphate | cytosol | 2.7.1.15 | - | -
ATP:D-ribose-5-phosphate pyrophosphotransferase | ATP + ribose-5-phosphate → AMP + PRPP | cytosol | 2.7.6.1 | - | -
D-Ribose-5-phosphate ketol-isomerase | ribose-5-phosphate ⇌ D-Ribulose5-phosphate | cytosol | 5.3.1.6 | - | -
D-Ribulose-5-phosphate 3-epimerase | D-Ribulose5-phosphate ⇌ D-Xylulose5-phosphate | cytosol | 5.1.3.1 | - | -
D-Ribose 1,5-phosphomutase | Ribose 1-phosphate ⇌ ribose-5-phosphate | cytosol | 5.4.2.2, 5.4.2.7 | - | -
ATP:2-dehydro-3-deoxy-D-gluconate 6-phosphotransferase | ATP + 2-keto-3-deoxygluconate → ADP + 2-Keto-3-deoxy-6-phosphogluconate | cytosol | 2.7.1.45 | - | -
2-dehydro-3-deoxy-D-gluconate-6-phosphate | 2-Keto-3-deoxy-6-phosphogluconate ⇌ Pyruvate + Glyceraldehyde3-phosphate | cytosol | 4.1.2.14 | - | -
2-Deoxy-D-ribose-5-phosphate acetaldehyde-lyase | deoxyribose-5-phosphate ⇌ Acetaldehyde + Glyceraldehyde3-phosphate | cytosol | 4.1.2.4 | - | -
Sedoheptulose-7-phosphate:D-glyceraldehyde-3-phosphate | Glyceraldehyde3-phosphate + Sedoheptulose7-phosphate → ribose-5-phosphate + D-Xylulose5-phosphate | cytosol | 2.2.1.1 | - | -
Sedoheptulose-7-phosphate:D-glyceraldehyde-3-phosphate | Glyceraldehyde3-phosphate + Sedoheptulose7-phosphate ⇌ D-fructose-6-phosphate + D-Erythrose4-phosphate | cytosol | 2.2.1.2 | - | -
6-Phospho-D-gluconate hydro-lyase | 6-Phospho-D-gluconate → H2O + 2-Keto-3-deoxy-6-phosphogluconate | cytosol | 4.2.1.12 | - | -
beta-D-Glucose-6-phosphate:NADP+ 1-oxoreductase | NADP + beta-D-Glucose 6-phosphate ⇌ NADPH + H+ + 6-phospho-D-glucono-1-5-lactone | cytosol | 1.1.1.49 | - | -
2-Deoxy-D-ribose 1-phosphate 1,5-phosphomutase | deoxyribose-1-phosphate ⇌ deoxyribose-5-phosphate | cytosol | 5.4.2.7 | - | -
glycerate kinase | ATP + Glycerate → ADP + 2-Phospho-D-glycerate | cytosol | 2.7.1.31 | - | -